Pentose phosphate pathway in Amycolatopsis rhizosphaerae

Class: Carbohydrate degradation. Proteins placed by automatic annotation (unreviewed entries).

Sub-pathway: D-glyceraldehyde 3-phosphate and beta-D-fructose 6-phosphate from D-ribose 5-phosphate and D-xylulose 5-phosphate (non-oxidative stage)
Step 2 of 3: transaldolase (EC 2.2.1.2). Genes: tal (FNH05_04550, A0A558DHI7)
  D-sedoheptulose 7-phosphate + D-glyceraldehyde 3-phosphate = D-erythrose 4-phosphate + beta-D-fructose 6-phosphate [RHEA:17053]

Sub-pathway: D-ribulose 5-phosphate from D-glucose 6-phosphate (oxidative stage)
Step 1 of 3: glucose-6-phosphate dehydrogenase (NADP(+)) (EC 1.1.1.49); glucose-6-phosphate dehydrogenase [NAD(P)(+)] (EC 1.1.1.363). Genes: zwf (FNH05_35000, A0A558A5B1)
  D-glucose 6-phosphate + NADP(+) = 6-phospho-D-glucono-1,5-lactone + NADPH + H(+) [RHEA:15841]
Step 2 of 3: 6-phosphogluconolactonase (EC 3.1.1.31). Genes: pgl (FNH05_36155, A0A557ZZ96)
  6-phospho-D-glucono-1,5-lactone + H2O = 6-phospho-D-gluconate + H(+) [RHEA:12556]
Step 3 of 3: phosphogluconate dehydrogenase (NADP(+)-dependent, decarboxylating) (EC 1.1.1.44). Genes: gndA (FNH05_33555, A0A558ADJ4)
  6-phospho-D-gluconate + NADP(+) = D-ribulose 5-phosphate + CO2 + NADPH [RHEA:10116]

Not placed at a step:
Other members. Genes: zwf (FNH05_04540, A0A558DHF1)
